Organism: Bradyrhizobium stylosanthis. Proteins placed by automatic annotation (unreviewed entries).

Member: anhydro-N-acetylmuramic acid kinase (EC 2.7.1.170). Genes: anmK (FBZ96_102865, A0A560E524)
  1,6-anhydro-N-acetyl-beta-muramate + ATP + H2O = N-acetyl-D-muramate 6-phosphate + ADP + H(+) [RHEA:24952]

Pathway: peptidoglycan recycling (cell wall biogenesis) in Bradyrhizobium stylosanthis.
